# Photosynthesis > calvin cycle > ribulose-1,5-bisphosphat carboxylase/oxygenase (RuBisCo) activity > RuBisCo assembly > CPN60 chaperonin heterodimer

Organism: Arabidopsis thaliana
Source: MapMan bin assignment (PLAZA 5.0)

Photosynthesis > calvin cycle > ribulose-1,5-bisphosphat carboxylase/oxygenase (RuBisCo) activity > RuBisCo assembly > CPN60 chaperonin heterodimer > subunit alpha (2):
- CPN60A (chaperonin-60alpha)
- Cpn60alpha2 (TCP-1/cpn60 chaperonin family protein)

Photosynthesis > calvin cycle > ribulose-1,5-bisphosphat carboxylase/oxygenase (RuBisCo) activity > RuBisCo assembly > CPN60 chaperonin heterodimer > subunit beta (4):
CPN60B, Cpn60beta3, Cpn60beta4, Cpn60beta2

Identifier: 1.2.1.2.1
Parent bin: Photosynthesis > calvin cycle > ribulose-1,5-bisphosphat carboxylase/oxygenase (RuBisCo) activity > RuBisCo assembly
Child terms with annotated genes: Photosynthesis > calvin cycle > ribulose-1,5-bisphosphat carboxylase/oxygenase (RuBisCo) activity > RuBisCo assembly > CPN60 chaperonin heterodimer > subunit alpha (2); Photosynthesis > calvin cycle > ribulose-1,5-bisphosphat carboxylase/oxygenase (RuBisCo) activity > RuBisCo assembly > CPN60 chaperonin heterodimer > subunit beta (4)
